Organism: Vigna angularis
Source: PlantRegMap
Method: promoter motif matches that lie in conserved elements or pass the FunTFBS conservation filter

Targets with a functional binding site (FunTFBS) (49):
Vang0272s00080, Vang07g03330, Vang0017s00720, Vang03g07310, Vang06g18570, Vang01g08260, Vang07g02530, Vang02g01350, Vang0039ss01760, Vang05g10670, Vang0066ss00180, Vang06g25110, Vang06g06140, Vang0471s00050, Vang03g02460, Vang01g15000, Vang11g03090, Vang0069ss01690, Vang06g02320, Vang0134s00290, Vang09g01940, Vang07g00600, Vang06g24790, Vang0345s00220, Vang0002ss00610,
Vang0041ss00390, Vang06g04000, Vang06g16910, Vang06g10580, Vang09g03680, Vang01g15870, Vang0155s00220, Vang0070s00240, Vang05g04790, Vang0021ss00110, Vang11g18860, Vang0197s00180, Vang03g03710, Vang0184s00380, Vang0017s00270, Vang0021ss00540, Vang06g09170, Vang0010ss02800, Vang0447s00110, Vang11g05040, Vang03g02750, Vang11g15210, Vang0980s00020, Vang06g20680

Targets with a motif in a conserved element (241):
Vang0002ss00710, Vang0002ss01330, Vang0002ss01550, Vang0010ss01390, Vang0010ss01510, Vang0010ss01520, Vang0010ss01710, Vang0010ss02000, Vang0010ss02910, Vang0010ss03090, Vang0013ss00570, Vang0013ss00610, Vang0013ss00710, Vang0021ss00940, Vang0021ss00950, Vang0021ss01470, Vang0021ss01870, Vang0021ss01960, Vang0021ss02460, Vang0021ss02670, Vang0021ss02710, Vang0022ss00990, Vang0022ss01030, Vang0022ss01780, Vang0022ss02910,
Vang0022ss04590, Vang0022ss04860, Vang0026ss00040, Vang0029ss00800, Vang0030ss00320, Vang0032ss01190, Vang0032ss01700, Vang0032ss01740, Vang0032ss01770, Vang0033ss01240, Vang0033ss01690, Vang0038s00490, Vang0039ss00550, Vang0039ss01490, Vang0045ss00670, Vang0045ss01810, Vang0057ss01780, Vang0057ss02050, Vang0058ss00080, Vang0058ss00460, Vang0063ss00400, Vang0064ss00010, Vang0065s00080, Vang0066ss00150, Vang0069ss00240,
Vang0069ss00300, Vang0069ss00630, Vang0069ss00640, Vang0071ss00170, Vang0090s00020, Vang0112s00090, Vang0112s00400, Vang0114s00260, Vang0145s00530, Vang0145s00780, Vang0182s00590, Vang0190s00110, Vang0198s00170, Vang01g00980, Vang01g02340, Vang01g02930, Vang01g03200, Vang01g04160, Vang01g04240, Vang01g05160, Vang01g06510, Vang01g06650, Vang01g07450, Vang01g12990, Vang01g13530,
Vang01g15540, Vang01g16590, Vang01g18530, Vang01g18590, Vang0221s00310, Vang0236s00240, Vang0238s00210, Vang0255s00240, Vang0268s00350, Vang0286s00050, Vang0286s00070, Vang02g01010, Vang02g01880, Vang02g02330, Vang02g06420, Vang02g07070, Vang02g13580, Vang02g15460, Vang02g15500, Vang0304s00150, Vang0309s00230, Vang0309s00330, Vang0312s00070, Vang0319s00050, Vang0326s00110,
Vang0345s00210, Vang0352s00120, Vang0364s00150, Vang0387s00080, Vang0395s00060, Vang0395s00090, Vang03g00240, Vang03g01410, Vang03g02720, Vang03g02840, Vang03g02860, Vang03g06590, Vang03g09390, Vang03g10380, Vang03g12840, Vang03g12890, Vang03g16600, Vang03g17100, Vang03g18100, Vang0404s00050, Vang0441s00020, Vang0454s00040, Vang0471s00020, Vang04g01000, Vang04g03440,
Vang04g03930, Vang04g04360, Vang04g05450, Vang04g06390, Vang04g10670, Vang04g13640, Vang04g13980, Vang04g14960, Vang04g15680, Vang04g16030, Vang04g16200, Vang04g16450, Vang0537s00070, Vang0548s00010, Vang0548s00050, Vang05g03440, Vang05g03890, Vang05g04110, Vang05g04620, Vang05g05050, Vang05g05420, Vang05g06020, Vang05g07130, Vang05g08010, Vang05g08280,
Vang05g10530, Vang0615s00050, Vang0615s00110, Vang0623s00180, Vang0648s00060, Vang0669s00050, Vang0669s00060, Vang0678s00030, Vang0692s00050, Vang06g00810, Vang06g01720, Vang06g01880, Vang06g02040, Vang06g04030, Vang06g05010, Vang06g05400, Vang06g05570, Vang06g08250, Vang06g08790, Vang06g09620, Vang06g09700, Vang06g10600, Vang06g10790, Vang06g12310, Vang06g12720,
Vang06g14600, Vang06g15250, Vang06g16210, Vang06g16950, Vang06g22770, Vang06g22840, Vang06g24720, Vang06g24800, Vang06g25690, Vang0733s00060, Vang0751s00050, Vang07g00320, Vang07g00680, Vang07g00830, Vang07g01990, Vang07g02350, Vang07g03060, Vang07g03840, Vang07g04570, Vang07g05740, Vang07g06130, Vang07g07160, Vang07g07830, Vang07g07860, Vang0847s00020,
Vang0857s00080, Vang0868s00050, Vang0868s00060, Vang09g00780, Vang09g02640, Vang09g03410, Vang09g04950, Vang09g04990, Vang09g05290, Vang09g06670, Vang09g08340, Vang09g08570, Vang09g08730, Vang1000s00010, Vang1019s00020, Vang1097s00020, Vang10g01270, Vang10g01700, Vang10g02190, Vang10g02290, Vang10g03240, Vang10g04970, Vang11g00110, Vang11g00790, Vang11g03070,
Vang11g03550, Vang11g03970, Vang11g04810, Vang11g07200, Vang11g09010, Vang11g09360, Vang11g09590, Vang11g09860, Vang11g09910, Vang11g12030, Vang11g13060, Vang11g13310, Vang11g13730, Vang11g16460, Vang11g16510, Vang11g16720

Regulon: Vang09g08500 targets
